Organism: Glycine max
Source: SoyCyc table of 20230103 (computationally predicted pathway/genome database)

Reactions in order:
1. D-myo-inositol (1,3,4)-trisphosphate + ATP => H+ + D-myo-inositol (1,3,4,6)-tetrakisphosphate + ADP (EC 2.7.1.159)
   enzyme: inositol 1,3,4-triphosphate 6 kinase, encoded by Glyma.16G092200, Glyma.04G088000, Glyma.17G089000, Glyma.20G136300, Glyma.10G255000, Glyma.11G218500, Glyma.09G206100, Glyma.06G089800, Glyma.18G038800
2. D-myo-inositol (1,3,4,6)-tetrakisphosphate + ATP => H+ + D-myo-inositol 1,3,4,5,6-pentakisphosphate + ADP (EC 2.7.1.140)
   no enzyme is linked to this step in the database
3. D-myo-inositol (1,3,4)-trisphosphate + ATP => H+ + D-myo-inositol (1,3,4,5)-tetrakisphosphate + ADP (EC 2.7.1.159)
   enzyme: myo-inositol polyphosphate kinase, encoded by Glyma.16G092200, Glyma.04G088000, Glyma.17G089000, Glyma.20G136300, Glyma.10G255000, Glyma.11G218500, Glyma.09G206100, Glyma.06G089800, Glyma.18G038800
4. D-myo-inositol (1,3,4,5)-tetrakisphosphate + ATP => H+ + D-myo-inositol 1,3,4,5,6-pentakisphosphate + ADP (EC 2.7.1.151)
   no enzyme is linked to this step in the database
5. ATP + D-myo-inositol 1,3,4,5,6-pentakisphosphate => ADP + phytate + H+ (EC 2.7.1.158)
   enzyme: inositol-1,3,4,5,6-pentakisphosphate 2-kinase, encoded by Glyma.16G092200, Glyma.04G030000, Glyma.01G016700, Glyma.09G206100, Glyma.14G072200, Glyma.06G030100
   follows step 2

Genes (13): Glyma.16G092200, Glyma.04G088000, Glyma.17G089000, Glyma.20G136300, Glyma.10G255000, Glyma.11G218500, Glyma.09G206100, Glyma.06G089800, Glyma.18G038800, Glyma.04G030000, Glyma.01G016700, Glyma.14G072200, Glyma.06G030100

Pathway name: 1D-myo-inositol hexakisphosphate biosynthesis V (from Ins(1,3,4)P3)

Identifier: PWY-6554
Synonyms: phytate biosynthesis
Pathway class: Phytate Biosynthesis
Linked pathways: phytate -> inositol diphosphates biosynthesis
Evidence in the reference record: computational

Summary (from the reference record of this pathway):
Summary from MetaCyc: General Background 1D-myo-inositol 1,2,3,4,5,6-hexakisphosphate (phytate, phytic acid) is one of the most prevalent forms of phosphorylated inositols in the eukaryotic cell, with a total concentration of 15-100 μM [PMID 3426614, 1684044, 8435066]. It's cellular distribution is not completely known - some of it is soluble, some is "wall-papered" around membranes, while some is bound to proteins [PMID 9838040]. In plant seeds, large amount of phytate are complexed with cations and deposited as globular inclusions in membrane-bound storage bodies [PMID 15700415]. The compound has been proposed to have a number of signaling roles, including regulation of insulin exocytosis [PMID 9114007], regulation of nuclear mRNA export [PMID 10390371, 10683435], binding of the clathrin assembly proteins AP2 and AP3 [PMID 1849645, 1371119], inhibition of clathrin cage assembly [PMID 7814377, 7829485], and inhibition of serine and threonine protein phosphatases that are thought to regulate L-type Ca2+ channels [PMID 9334307]. About This Pathway In plant cells phytate serves as a storage form of myo-inositol, phosphate and mineral nutrients for utilization during seed germination and seedling growth. It is deposited within single-membrane storage organelles referred to as protein bodies and is usually present as mixed complexes with different cations, including K+, Mg2+, Ca2+, Fe2+, and Zn2+, known as phytin [PMID 11590064, 8744268]. Although phytin only makes up about 1% of the seed weight, it may contain up to 80% of the total seed phosphorus [PMID 15700415]. Phytate is also present in other plant tissues and organs such as pollen, roots, tuber and turions in smaller quantities [PMID 14568069]. One phytate biosynthetic pathway found in plants proceeds from D-myo-inositol (1,4,5)-trisphosphate (produced by phospholipase C) as described in 1D-myo-inositol hexakisphosphate biosynthesis I (from Ins(1,4,5)P3) by a series of successive phosphorylations carried out by only two enzymes. A second, indirect pathway, has been suggested to occur via D-myo-inositol (1,3,4)-trisphosphate. The pathway is indirect because D-myo-inositol (1,3,4)-trisphosphate itself is produced from D-myo-inositol (1,4,5)-trisphosphate (see D-myo-inositol (1,3,4)-trisphosphate biosynthesis). However, once formed, D-myo-inositol (1,3,4)-trisphosphate can be phosphorylated by inositol-tetrakisphosphate 1-kinase [multifunctional] (AT5G16760.1), an enzyme that does not recognize D-myo-inositol (1,4,5)-trisphosphate as substrate [PMID 14568069]. The products of AT5G16760.1 are then phosphorylated further by the same enzymes used in 1D-myo-inositol hexakisphosphate biosynthesis I (from Ins(1,4,5)P3).
